EMBL GEMs Solirubrum puertoriconensis MC1A: Valine, leucine and isoleucine degradation
Organism: Solirubrum puertoriconensis MC1A
4 reactions and 2 genes.
The model file names no subsystems; reactions are grouped by the subsystem or pathway that their identifiers have in BiGG, VMH, KEGG or MetaCyc, so a group may be only a fragment of its pathway.

1. 3-hydroxyacyl-CoA dehydratase (3-hydroxyisobutyryl-CoA) (mitochondria), EC 4.2.1.17
   H2O + 2-Methylprop-2-enoyl-CoA => (S)-3-Hydroxyisobutyryl-CoA  (cytosol)

2. 2 Methylprop 2 enoyl CoA  2 Methylbut 2 enoyl CoA, EC 4.2.1.17
   H2O + Trans-2-Methylbut-2-enoyl-CoA <=> (S)-3-Hydroxy-2-methylbutyryl-CoA  (cytosol)

3. 3 hydroxyacyl CoA dehydrogenase  2 Methylacetoacetyl CoA, EC 1.1.1.35
   NAD+ + (S)-3-Hydroxy-2-methylbutyryl-CoA <=> H+ + NADH + 2-Methyl-3-acetoacetyl-CoA  (cytosol)
   Genes: WP_059072002.1

4. 2-Methylacetyl-CoA thiolase, EC 2.3.1.9
   CoA + 2-Methyl-3-acetoacetyl-CoA => Acetyl-CoA + Propanoyl-CoA  (cytosol)
   Genes: WP_059072003.1

Genes: WP_059072002.1, WP_059072003.1